Pathway: Bacterial chemotaxis - Sebaldella termitidis
KEGG pathway str02030
Organism: Sebaldella termitidis (Prokaryotes > Bacteria > Fusobacteriota > Sebaldella)
The steps and any description are KEGG's general ones. This genome's genes are matched to them by orthology.
Class: Cellular Processes > Cell motility

[Interactions and regulation (reference wiring, genes placed by orthology)]
Sterm_3074 [mcp] activates Sterm_3077 [cheA].
Sterm_3077 [cheA] activates Sterm_2773 [cheY] by phosphorylation.
D-Ribose activates Sterm_0273 [rbsB] group (Sterm_0273 [rbsB], Sterm_1486 [rbsB], Sterm_3448 [rbsB], Sterm_3541 [rbsB]).
D-Galactose activates Sterm_1702 [mglB].

[Genes]
Sterm_3074: methyl-accepting chemotaxis sensory transducer [K03406]
Sterm_0273: RbsB protein [K10439]
Sterm_1486: periplasmic binding protein/LacI transcriptional regulator [K10439]
Sterm_3448: periplasmic binding protein/LacI transcriptional regulator [K10439]
Sterm_3541: periplasmic binding protein/LacI transcriptional regulator [K10439]
Sterm_1702: galactose-binding protein [K10540]
Sterm_3077: putative CheA signal transduction histidine kinase [K03407; EC 2.7.13.3]
Sterm_2773: response regulator receiver protein [K03413]
